Glycine biosynthesis in Borrelia turcica IST7

Class: Amino-acid biosynthesis. Proteins placed by automatic annotation (unreviewed entries).

Sub-pathway: glycine from L-serine
Step 1 of 1: glycine hydroxymethyltransferase (EC 2.1.2.1). Genes: glyA (DB313_03135, A0A386PNS1)
  (6R)-5,10-methylene-5,6,7,8-tetrahydrofolate + glycine + H2O = (6S)-5,6,7,8-tetrahydrofolate + L-serine [RHEA:15481]
